Organism: Methylocystis parvus. Proteins placed by automatic annotation (unreviewed entries).

Member: thymidylate synthase (EC 2.1.1.45). Genes: thyA (F7D14_14155, A0A6B8MB43)
  dUMP + (6R)-5,10-methylene-5,6,7,8-tetrahydrofolate = 7,8-dihydrofolate + dTMP [RHEA:12104]

Pathway: dTTP biosynthesis (pyrimidine metabolism) in Methylocystis parvus.
